Lipid IV(A) biosynthesis in Candidatus Arcanibacter lacustris

Class: Glycolipid biosynthesis. Proteins placed by automatic annotation (unreviewed entries).

Sub-pathway: lipid IV(A) from (3R)-3-hydroxytetradecanoyl-[acyl-carrier-protein] and UDP-N-acetyl-alpha-D-glucosamine
Step 2 of 6: UDP-3-O-acyl-N-acetylglucosamine deacetylase (EC 3.5.1.108). Genes: lpxC (SZ25_00020, A0A0F5MQM4)
  a UDP-3-O-[(3R)-3-hydroxyacyl]-N-acetyl-alpha-D-glucosamine + H2O = a UDP-3-O-[(3R)-3-hydroxyacyl]-alpha-D-glucosamine + acetate [RHEA:67816]
